Organism: Flavobacterium supellecticarium. Proteins placed by automatic annotation (unreviewed entries).

Member: 3-hydroxyacyl-CoA dehydrogenase (EC 1.1.1.35). Genes: E6C50_04025 (A0A4S4A4G9)
  a (3S)-3-hydroxyacyl-CoA + NAD(+) = a 3-oxoacyl-CoA + NADH + H(+) [RHEA:22432]

Pathway: fatty acid beta-oxidation (lipid metabolism) in Flavobacterium supellecticarium.
